Biosynthesis of ansamycins - Pseudonocardia broussonetiae
KEGG pathway pbro01051
Organism: Pseudonocardia broussonetiae (Prokaryotes > Bacteria > Actinomycetota > Pseudonocardia)
Derived from the reference map by orthology, which does not show that the pathway is active here.
Class: Metabolism > Metabolism of terpenoids and polyketides

Reactions
Aminofructose 6-phosphate => Iminoerythrose 4-phosphate. Aminofructose 6-phosphate + D-Ribose 5-phosphate <=> Iminoerythrose 4-phosphate + Sedoheptulose 7-phosphate (R06590, EC 2.2.1.1). Catalysed by transketolase: HOP40_24245.

Other genes on the map
HOP40_32785: 3-(3-hydroxyphenyl)propionate hydroxylase [K16022]
